MapMan bin: RNA processing > pre-mRNA splicing > spliceosome-associated non-snRNP MOS4-associated complex (MAC) > core components > component CDC5/MAC1
Species: Asparagus officinalis
Database: MapMan bin assignment (PLAZA 5.0)
Identifier: 16.2.5.1.2
Parent bin: RNA processing > pre-mRNA splicing > spliceosome-associated non-snRNP MOS4-associated complex (MAC) > core components

Genes assigned to this bin (1):
- evm.TU.AsparagusV1_01.811.V1.1
